RNA processing > pre-mRNA splicing > U2-type-intron-specific major spliceosome > U4/U6 U5 small nuclear ribonucleoprotein particle (snRNP) > protein factor (PRPF3)
Petunia axillaris, MapMan bin assignment (PLAZA 5.0)

Identifier: 16.2.1.5.3
Parent bin: RNA processing > pre-mRNA splicing > U2-type-intron-specific major spliceosome > U4/U6 U5 small nuclear ribonucleoprotein particle (snRNP)

Genes assigned to this bin (1):
- Peaxi162Scf00015g02612
